Path2Models BMID000000141079: Glycine, serine and threonine metabolism
Organism: Methanocella paludicola (strain DSM 17711 / JCM 13418 / NBRC 101707 / SANAE)
19 reactions and 39 genes.
The model assigns no subsystems; reactions are grouped by the KEGG pathway of their KEGG reaction, so a group may be only a fragment of its pathway. Arrows are two-way because the pipeline did not curate directions.

1. ATP:L-aspartate 4-phosphotransferase (MNXR861_i), EC 2.7.2.4
   ATP + L-aspartate(1-) ⇌ 4-phosphonato-L-aspartic acid(2-) + ADP  (intracellular)
   Genes: MCP_RS12720 [MCP_2513] or MetaCyc_GI7G_2567_MONOMER or MetaCyc_GI7G_2723_MONOMER

2. L-Aspartate-4-semialdehyde:NADP+ oxidoreductase (phosphorylating) (MNXR832_i), EC 1.2.1.11
   H(+) + 4-phosphonato-L-aspartic acid(2-) + NADPH ⇌ L-aspartate 4-semialdehyde + NADP(+) + phosphate  (intracellular)
   Genes: asd [MCP_0223] or MetaCyc_GI7G_233_MONOMER

3. L-Homoserine:NAD+ oxidoreductase (MNXR3044_i), EC 1.1.1.3
   H(+) + NADH(2-) + L-aspartate 4-semialdehyde ⇌ L-homoserine zwitterion + NAD(+)  (intracellular)
   Genes: MCP_RS08660 [MCP_1713]

4. ATP:L-homoserine O-phosphotransferase (MNXR3047_i), EC 2.7.1.39
   H(+) + O-phosphonato-L-homoserine(2-) + ADP ⇌ ATP + L-homoserine zwitterion  (intracellular)
   Genes: MCP_RS12395 [MCP_2449] or MetaCyc_GI7G_2502_MONOMER

5. L-homoserine:NADP+ oxidoreductase (MNXR3045_i), EC 1.1.1.3
   H(+) + L-aspartate 4-semialdehyde + NADPH ⇌ L-homoserine zwitterion + NADP(+)  (intracellular)
   Genes: MCP_RS08660 [MCP_1713] or MetaCyc_GI7G_1750_MONOMER

6. 3-Phospho-D-glycerate:NAD+ 2-oxidoreductase (MNXR4184_i), EC 1.1.1.95
   H(+) + NADH(2-) + 3-phospho-hydroxypyruvate ⇌ 3-phospho-D-glycerate + NAD(+)  (intracellular)
   Genes: serA [MCP_0395] or MetaCyc_GI7G_407_MONOMER

7. 2-Phospho-D-glycerate 2,3-phosphomutase (MNXR4195_i), EC 5.4.2.1, 5.4.2.4
   3-phospho-D-glycerate ⇌ 2-phospho-D-glycerate  (intracellular)
   Genes: MCP_RS06400 [MCP_1263] or MCP_RS09820 [MCP_1945] or MCP_RS12390 [MCP_2448] or MetaCyc_GI7G_1288_MONOMER or MetaCyc_GI7G_1986_MONOMER or MetaCyc_GI7G_2501_MONOMER

8. ATP:(R)-glycerate 2-phosphotransferase (MNXR2757_i), EC 2.7.1.165, 2.7.1.31
   H(+) + 2-phospho-D-glycerate + ADP ⇌ D-glycerate + ATP  (intracellular)
   Genes: MCP_RS10055 [MCP_1988] or MetaCyc_GI7G_2029_MONOMER

9. ATP:(R)-glycerate 3-phosphotransferase (MNXR2756_i), EC 2.7.1.31
   H(+) + 3-phospho-D-glycerate + ADP ⇌ D-glycerate + ATP  (intracellular)
   Genes: MetaCyc_GI7G_2029_MONOMER

10. D-Glycerate:NAD+ 2-oxidoreductase (MNXR2769_i), EC 1.1.1.26, 1.1.1.29, 1.1.1.79, 1.1.1.81
   H(+) + NADH(2-) + 3-hydroxypyruvate ⇌ D-glycerate + NAD(+)  (intracellular)
   Genes: MetaCyc_GI7G_1292_MONOMER

11. dihydrolipoylprotein:NAD+ oxidoreductase (MNXR2572_i), EC 1.8.1.4
   H(+) + NADH(2-) + lipoylprotein ⇌ dihydrolipoylprotein + NAD(+)  (intracellular)
   Genes: MCP_RS04975 [MCP_0970] or MCP_RS08700 [MCP_1720]

12. S-aminomethyldihydrolipoylprotein:(6S)-tetrahydrofolate aminomethyltransferase (ammonia-forming) (MNXR55550_i), EC 2.1.2.10
   NH4(+) + dihydrolipoylprotein + (6R)-5,10-methylenetetrahydrofolate ⇌ (6S)-5,6,7,8-tetrahydrofolate + S(8)-aminomethyldihydrolipoylprotein  (intracellular)
   Genes: glyA [MCP_0294]

13. 5,10-Methylenetetrahydrofolate:glycine hydroxymethyltransferase (MNXR2619_i), EC 2.1.2.1
   (6R)-5,10-methylenetetrahydrofolate + H2O + glycine ⇌ L-serine + (6S)-5,6,7,8-tetrahydrofolate  (intracellular)
   Genes: glyA [MCP_0294] or MetaCyc_GI7G_305_MONOMER

14. O-phospho-L-serine phosphohydrolase (MNXR4486_i), EC 3.1.3.2, 3.1.3.26, 3.1.3.3, 3.1.3.8
   H2O + O-phospho-L-serine ⇌ L-serine + phosphate  (intracellular)
   Genes: serB [MCP_0293] or MetaCyc_GI7G_304_MONOMER

15. L-serine hydro-lyase [adding 1-C-(indol-3-yl)glycerol 3-phosphate; L-tryptophan and glyceraldehyde-3-phosphate-forming] (MNXR5139_i), EC 4.2.1.20
   H2O + D-glyceraldehyde 3-phosphate + L-tryptophan zwitterion ⇌ L-serine + (1S,2R)-1-C-(indol-3-yl)glycerol 3-phosphate(2-)  (intracellular)
   Genes: MCP_RS09990 [MCP_1975] or trpA [MCP_2907] or trpB [MCP_2908] or MetaCyc_GI7G_2016_MONOMER or MetaCyc_GI7G_2968_MONOMER or MetaCyc_GI7G_2969_MONOMER

16. L-Serine:glyoxylate aminotransferase (MNXR5465_i), EC 2.6.1.45
   L-serine + glyoxylate ⇌ glycine + 3-hydroxypyruvate  (intracellular)
   Genes: glyA [MCP_0294]

17. O-phospho-L-homoserine phosphate-lyase (adding water;L-threonine-forming) (MNXR5064_i), EC 4.2.3.1, 4.2.99.2
   O-phosphonato-L-homoserine(2-) + H2O ⇌ L-threonine zwitterion + phosphate  (intracellular)
   Genes: thrC [MCP_0794] or MCP_RS05020 [MCP_0979] or thrC [MCP_1565] or MetaCyc_GI7G_812_MONOMER or MetaCyc_GI7G_1001_MONOMER or MetaCyc_GI7G_1601_MONOMER or MetaCyc_GI7G_2033_MONOMER

18. Trimethylaminoacetate:L-homosysteine S-methyltransferase (MNXR949_i), EC 2.1.1.5
   homocysteine zwitterion + betaine ⇌ N,N-dimethylglycine zwitterion + L-methionine zwitterion  (intracellular)
   Genes: MCP_RS06860 [MCP_1359]

19. 3-Phosphoserine:2-oxoglutarate aminotransferase (MNXR32268_i), EC 2.6.1.52
   2-oxoglutarate + O-phospho-L-serine ⇌ 3-phospho-hydroxypyruvate + L-glutamate  (intracellular)